Organism: Musa acuminata
Source: MapMan bin assignment (PLAZA 5.0)

Component (2):
Ma10_g01460, Ma08_g21990

Component Tim8 (3):
Ma05_g27270, Ma06_g07720, Ma09_g01170

Component Tim9 (3):
Ma10_g06010, Ma08_g02380, Ma10_g26530

Component Tim10 (2):
Ma06_g16480, Ma10_g14050

Component Tim13 (3):
Ma03_g13880, Ma04_g20870, Ma05_g12610

MapMan bin: Protein translocation > mitochondrion > inner mitochondrion membrane TIM22 insertion system
Identifier: 23.2.4
Parent bin: Protein translocation > mitochondrion
Child terms with annotated genes: Protein translocation > mitochondrion > inner mitochondrion membrane TIM22 insertion system > component Tim22 (2); Protein translocation > mitochondrion > inner mitochondrion membrane TIM22 insertion system > component Tim8 (3); Protein translocation > mitochondrion > inner mitochondrion membrane TIM22 insertion system > component Tim9 (3); Protein translocation > mitochondrion > inner mitochondrion membrane TIM22 insertion system > component Tim10 (2); Protein translocation > mitochondrion > inner mitochondrion membrane TIM22 insertion system > component Tim13 (3)
